# Amino acid metabolism > biosynthesis > glutamate family > histidine > ATP phosphoribosyl transferase

Organism: Chlamydomonas reinhardtii
Source: MapMan bin assignment (PLAZA 5.0)

Genes assigned to this bin (1):
- CHLRE_09g410650v5 (uncharacterized protein)

Identifier: 4.1.1.2.2
Parent bin: Amino acid metabolism > biosynthesis > glutamate family > histidine
